tRNA modification in Rubrobacter xylanophilus DSM 9941

Genome GCF_000014185.1 (Actinomycetota); 26 of 67 orthologous groups present.

- MiaA, tRNA A37 N6-isopentenylltransferase MiaA (COG0324; EC 2.5.1.75): RXYL_RS07270 (WP_011564407.1, 291 aa)
  adenosine(37) in tRNA + dimethylallyl diphosphate = N(6)-dimethylallyladenosine(37) in tRNA + diphosphate
- MiaB, tRNA A37 methylthiotransferase MiaB (COG0621; EC 2.8.4.3): RXYL_RS07265 (WP_011564406.1, 445 aa)
  N(6)-dimethylallyladenosine(37) in tRNA + (sulfur carrier)-SH + AH2 + 2 S-adenosyl-L-methionine = 2-methylsulfanyl-N(6)-dimethylallyladenosine(37) in tRNA + (sulfur carrier)-H + 5'-deoxyadenosine + L-methionine + A + S-adenosyl-L-homocysteine + 2 H(+)
- TsaB, tRNA A37 threonylcarbamoyladenosine modification protein TsaB (COG1214): RXYL_RS04055 (WP_011563796.1, 223 aa)
- TsaC, tRNA A37 threonylcarbamoyladenosine synthetase subunit TsaC/SUA5/YrdC (COG0009; EC 2.7.7.87): RXYL_RS16470 (WP_011564628.1, 191 aa)
  L-threonine + hydrogencarbonate + ATP = L-threonylcarbamoyladenylate + diphosphate + H2O
- TsaD, tRNA A37 threonylcarbamoyltransferase TsaD (COG0533; EC 2.3.1.234): RXYL_RS04070 (WP_011563798.1, 329 aa)
  L-threonylcarbamoyladenylate + adenosine(37) in tRNA = N(6)-L-threonylcarbamoyladenosine(37) in tRNA + AMP + H(+)
- TsaE, tRNA A37 threonylcarbamoyladenosine biosynthesis protein TsaE (COG0802): RXYL_RS04050 (WP_011563795.1, 148 aa)
- TrmB, tRNA G46 N7-methylase TrmB (COG0220; EC 2.1.1.33): RXYL_RS10175 (WP_011564988.1, 223 aa)
  guanosine(46) in tRNA + S-adenosyl-L-methionine = N(7)-methylguanosine(46) in tRNA + S-adenosyl-L-homocysteine
- TrmD, tRNA G37 N-methylase TrmD (COG0336; EC 2.1.1.228): RXYL_RS07085 (WP_011564371.1, 225 aa)
  guanosine(37) in tRNA + S-adenosyl-L-methionine = N(1)-methylguanosine(37) in tRNA + S-adenosyl-L-homocysteine + H(+)
- MnmA, tRNA U34 2-thiouridine synthase MnmA/TrmU, contains the PP-loop ATPase domain (COG0482; EC 2.8.1.13): RXYL_RS06905 (WP_011564334.1, 488 aa)
  S-sulfanyl-L-cysteinyl-[protein] + uridine(34) in tRNA + AH2 + ATP = 2-thiouridine(34) in tRNA + L-cysteinyl-[protein] + A + AMP + diphosphate + H(+)
- PcnB, tRNA nucleotidyltransferase/poly(A) polymerase (COG0617; EC 2.7.7.72): RXYL_RS14000 (WP_011565725.1, 510 aa)
  a tRNA precursor + 2 CTP + ATP = a tRNA with a 3' CCA end + 3 diphosphate
- QueA, S-adenosylmethionine:tRNA-ribosyltransferase-isomerase (queuine synthetase) (COG0809; EC 2.4.99.17): RXYL_RS06780 (WP_011564310.1, 334 aa), RXYL_RS13055 (WP_011565543.1, 365 aa)
  7-aminomethyl-7-carbaguanosine(34) in tRNA + S-adenosyl-L-methionine = epoxyqueuosine(34) in tRNA + adenine + L-methionine + 2 H(+)
- QueD, 6-pyruvoyl-tetrahydropterin synthase (COG0720; EC 4.1.2.50): RXYL_RS12845 (WP_011565502.1, 125 aa)
  7,8-dihydroneopterin 3'-triphosphate + H2O = 6-carboxy-5,6,7,8-tetrahydropterin + triphosphate + acetaldehyde + 2 H(+)
- QueG, Epoxyqueuosine reductase QueG (queuosine biosynthesis) (COG1600; EC 1.17.99.6): RXYL_RS15860 (WP_011566087.1, 380 aa)
  epoxyqueuosine(34) in tRNA + AH2 = queuosine(34) in tRNA + A + H2O
- SpoU, tRNA G18 (ribose-2'-O)-methylase SpoU (COG0566; EC 2.1.1.34): RXYL_RS06640 (WP_011564285.1, 223 aa), RXYL_RS10925 (WP_011565130.1, 237 aa)
  guanosine(18) in tRNA + S-adenosyl-L-methionine = 2'-O-methylguanosine(18) in tRNA + S-adenosyl-L-homocysteine + H(+)
- TadA, tRNA(Arg) A34 adenosine deaminase TadA (COG0590; EC 3.5.4.33): RXYL_RS14190 (WP_011565763.1, 194 aa), RXYL_RS14365 (WP_232203503.1, 165 aa)
  adenosine(34) in tRNA + H2O + H(+) = inosine(34) in tRNA + NH4(+)
- RluF, tRNA(Tyr)-35 pseudouridylate synthase RluF (COG1187): RXYL_RS07340 (WP_011564421.1, 236 aa)
- Tgt, Queuine/archaeosine tRNA-ribosyltransferase (COG0343; EC 2.4.2.29): RXYL_RS06785 (WP_011564311.1, 365 aa)
  7-aminomethyl-7-carbaguanine + guanosine(34) in tRNA = 7-aminomethyl-7-carbaguanosine(34) in tRNA + guanine
- TilS, tRNA(Ile)-lysidine synthase TilS/MesJ or tRNA-C32 2-thiocytidine synthase TtcA (COG0037; EC 6.3.4.19;EC 2.8.1.-): RXYL_RS11000 (WP_011565145.1, 444 aa)
  cytidine(34) in tRNA(Ile2) + L-lysine + ATP = lysidine(34) in tRNA(Ile2) + AMP + diphosphate + H(+)
- TrmFO, Folate-dependent tRNA-U54 methylase TrmFO/GidA (COG1206; EC 2.1.1.74): RXYL_RS11685 (WP_011565272.1, 447 aa)
  (1) uridine(54) in tRNA + (6R)-5,10-methylene-5,6,7,8-tetrahydrofolate + NADH + H(+) = 5-methyluridine(54) in tRNA + (6S)-5,6,7,8-tetrahydrofolate + NAD(+). (2) uridine(54) in tRNA + (6R)-5,10-methylene-5,6,7,8-tetrahydrofolate + NADPH + H(+) = 5-methyluridine(54) in tRNA + (6S)-5,6,7,8-tetrahydrofolate + NADP(+)
- Dcm, tRNA-C38 C5-methylase DNMT2/TRDMT1 (COG0270; EC 2.1.1.204): RXYL_RS17315 (WP_041328278.1, 397 aa)
  cytidine(38) in tRNA + S-adenosyl-L-methionine = 5-methylcytidine(38) in tRNA + S-adenosyl-L-homocysteine + H(+)
- CmoM, tRNA-U34 5-carboxymethoxyuridine methylase CmoM (COG2227; EC:2.1.1.-): RXYL_RS12835 (WP_011565500.1, 281 aa), RXYL_RS16160 (WP_011563337.1, 575 aa), RXYL_RS16905 (WP_011566061.1, 753 aa)
- TapT, tRNA-U47 aminocarboxypropyltransferase TapT (COG1187; EC:2.5.1.25): RXYL_RS07340 (WP_011564421.1, 236 aa)
  a uridine in tRNA + S-adenosyl-L-methionine = a 3-[(3S)-3-amino-3-carboxypropyl]uridine in tRNA + S-methyl-5'-thioadenosine + H(+)
- TrmO, tRNA (Thr-GGU) A37 N6-methylase (COG1720; EC 2.1.1.-): RXYL_RS02965 (WP_011563586.1, 142 aa)
- TrmR, tRNA 5-hydroxyU34 O-methylase TrmR/YrrM (COG4122; EC 2.1.1.-): RXYL_RS10650 (WP_011565081.1, 220 aa), RXYL_RS16730 (WP_049761391.1, 289 aa)
- TruA, tRNA-U38,U39,U40 pseudouridine synthase TruA (COG0101; EC 5.4.99.12): RXYL_RS10655 (WP_011565082.1, 257 aa)
  uridine(38/39/40) in tRNA = pseudouridine(38/39/40) in tRNA
- TruB, tRNA-U55 pseudouridine synthase TruB (COG0130; EC 5.4.99.25): RXYL_RS07205 (WP_269479210.1, 281 aa)
  uridine(55) in tRNA = pseudouridine(55) in tRNA
Not found in this genome: DusA (COG0042), MiaE (COG4445), TcdA (COG1179), Bud32 (COG3642), Pcc1 (COG2892), Trm11 (COG1041), MnmC (COG4121), MnmE (COG0486), MnmG (COG0445), QueC (COG0603), QueE (COG0602), QueFC (COG0780), CCA1 (COG1746), Cgi121 (COG1617), Gcd14 (COG2519), Pus10 (COG1258), SEN2 (COG1676), SelU (COG2603), Tan1 (COG1818), Thg1 (COG4021), TiaS (COG1571), TmcA (COG1444), TmcAL (COG1323), Trl1 (COG5324), Trm4 (COG0144), Trm5 (COG2520), Trm7 (COG0293), TrmA (COG2265), TrmJ (COG0565), CmoB (COG0500), TrmK (COG2384), TrmL (COG0219), TrmN6 (COG4123), TrmY (COG1901), Trm1 (COG1867), Trm10 (COG2419), Trm14 (COG0116), TruD (COG0585), Tyw1 (COG0731), Tyw3 (COG1590),  (COG2117)
